EMBL GEMs Desulfuromonas acetexigens: Cell Envelope Biosynthesis
Organism: Desulfuromonas acetexigens
111 reactions and 46 genes.
The model file names no subsystems; reactions are grouped by the subsystem or pathway that their identifiers have in BiGG, VMH, KEGG or MetaCyc, so a group may be only a fragment of its pathway.

- Acetoacetyl-ACP + H+ + NADPH <-> (3R)-3-Hydroxyacyl-[acyl-carrier protein] + NADP+ in the cytosol. 3-oxoacyl-[acyl-carrier-protein] reductase (n-C4:0) (EC 1.1.1.100), encoded by WP_092055147.1 or WP_092056804.1 or WP_092057705.1 or WP_092058213.1.
- (3R)-3-Hydroxyacyl-[acyl-carrier protein] -> But-2-enoyl-[acyl-carrier protein] + H2O in the cytosol. 3-hydroxyacyl-[acyl-carrier-protein] dehydratase (n-C4:0) (EC 4.2.1.58), encoded by WP_092057026.1 or WP_092057712.1.
- But-2-enoyl-[acyl-carrier protein] + H+ + NADH -> Butyryl-ACP (n-C4:0ACP) + NAD+ in the cytosol. Enoyl-[acyl-carrier-protein] reductase (NADH) (n-C4:0) (EC 2.3.1.-), encoded by WP_092057852.1.
- Butyryl-ACP (n-C4:0ACP) + H+ + Malonyl-[acyl-carrier protein] -> 3-Oxohexanoyl-[acyl-carrier protein] + Acyl carrier protein + CO2 in the cytosol. 3-oxoacyl-[acyl-carrier-protein] synthase (n-C6:0) (EC 2.3.1.86), encoded by WP_092052506.1 or WP_092057132.1 or WP_092057666.1 or WP_092057706.1 or WP_092057708.1 or WP_092057719.1 or WP_092058302.1.
- 3-Oxohexanoyl-[acyl-carrier protein] + H+ + NADPH <-> (R)-3-Hydroxyhexanoyl-[acyl-carrier protein] + NADP+ in the cytosol. 3-oxoacyl-[acyl-carrier-protein] reductase (n-C6:0) (EC 2.3.1.86), encoded by WP_092055147.1 or WP_092056804.1 or WP_092057705.1 or WP_092058213.1.
- (R)-3-Hydroxyhexanoyl-[acyl-carrier protein] -> H2O + Trans-Hex-2-enoyl-[acyl-carrier protein] in the cytosol. 3-hydroxyacyl-[acyl-carrier-protein] dehydratase (n-C6:0) (EC 4.2.1.59), encoded by WP_092057026.1 or WP_092057712.1.
- H+ + NADH + Trans-Hex-2-enoyl-[acyl-carrier protein] -> Hexanoyl-ACP (n-C6:0ACP) + NAD+ in the cytosol. Enoyl-[acyl-carrier-protein] reductase (NADH) (n-C6:0) (EC 2.3.1.-), encoded by WP_092057852.1.
- H+ + Hexanoyl-ACP (n-C6:0ACP) + Malonyl-[acyl-carrier protein] -> 3-Oxooctanoyl-[acyl-carrier protein] + Acyl carrier protein + CO2 in the cytosol. 3-oxoacyl-[acyl-carrier-protein] synthase (n-C8:0) (EC 2.3.1.86), encoded by WP_092052506.1 or WP_092057132.1 or WP_092057666.1 or WP_092057706.1 or WP_092057708.1 or WP_092057719.1 or WP_092058302.1.
- 3-Oxooctanoyl-[acyl-carrier protein] + H+ + NADPH <-> (R)-3-Hydroxyoctanoyl-[acyl-carrier protein] + NADP+ in the cytosol. 3-oxoacyl-[acyl-carrier-protein] reductase (n-C8:0) (EC 2.3.1.86), encoded by WP_092055147.1 or WP_092056804.1 or WP_092057705.1 or WP_092058213.1.
- (R)-3-Hydroxyoctanoyl-[acyl-carrier protein] -> H2O + Trans-Oct-2-enoyl-[acyl-carrier protein] in the cytosol. 3-hydroxyacyl-[acyl-carrier-protein] dehydratase (n-C8:0) (EC 4.2.1.59), encoded by WP_092057026.1 or WP_092057712.1.
- H+ + NADH + Trans-Oct-2-enoyl-[acyl-carrier protein] -> NAD+ + Octanoyl-ACP (n-C8:0ACP) in the cytosol. Enoyl-[acyl-carrier-protein] reductase (NADH) (n-C8:0) (EC 2.3.1.-), encoded by WP_092057852.1.
- H+ + Malonyl-[acyl-carrier protein] + Octanoyl-ACP (n-C8:0ACP) -> 3-Oxodecanoyl-[acyl-carrier protein] + Acyl carrier protein + CO2 in the cytosol. 3-oxoacyl-[acyl-carrier-protein] synthase (n-C10:0) (EC 2.3.1.86), encoded by WP_092052506.1 or WP_092057132.1 or WP_092057666.1 or WP_092057706.1 or WP_092057708.1 or WP_092057719.1 or WP_092058302.1.
- 3-Oxodecanoyl-[acyl-carrier protein] + H+ + NADPH <-> (R)-3-Hydroxydecanoyl-[acyl-carrier protein] + NADP+ in the cytosol. 3-oxoacyl-[acyl-carrier-protein] reductase (n-C10:0) (EC 2.3.1.86), encoded by WP_092055147.1 or WP_092056804.1 or WP_092057705.1 or WP_092058213.1.
- (R)-3-Hydroxydecanoyl-[acyl-carrier protein] -> H2O + Trans-Dec-2-enoyl-[acyl-carrier protein] in the cytosol. 3-hydroxyacyl-[acyl-carrier-protein] dehydratase (n-C10:0) (EC 4.2.1.59), encoded by WP_092057026.1 or WP_092057712.1.
- H+ + NADH + Trans-Dec-2-enoyl-[acyl-carrier protein] -> Decanoyl-ACP (n-C10:0ACP) + NAD+ in the cytosol. Enoyl-[acyl-carrier-protein] reductase (NADH) (n-C10:0) (EC 2.3.1.-), encoded by WP_092057852.1.
- Decanoyl-ACP (n-C10:0ACP) + H+ + Malonyl-[acyl-carrier protein] -> 3-Oxododecanoyl-[acyl-carrier protein] + Acyl carrier protein + CO2 in the cytosol. 3-oxoacyl-[acyl-carrier-protein] synthase (n-C12:0) (EC 2.3.1.86), encoded by WP_092052506.1 or WP_092057132.1 or WP_092057666.1 or WP_092057706.1 or WP_092057708.1 or WP_092057719.1 or WP_092058302.1.
- 3-Oxododecanoyl-[acyl-carrier protein] + H+ + NADPH <-> (R)-3-Hydroxydodecanoyl-[acyl-carrier protein] + NADP+ in the cytosol. 3-oxoacyl-[acyl-carrier-protein] reductase (n-C12:0) (EC 2.3.1.86), encoded by WP_092055147.1 or WP_092056804.1 or WP_092057705.1 or WP_092058213.1.
- (R)-3-Hydroxydodecanoyl-[acyl-carrier protein] -> H2O + Trans-Dodec-2-enoyl-[acyl-carrier protein] in the cytosol. 3-hydroxyacyl-[acyl-carrier-protein] dehydratase (n-C12:0) (EC 4.2.1.59), encoded by WP_092057026.1 or WP_092057712.1.
- H+ + NADH + Trans-Dodec-2-enoyl-[acyl-carrier protein] -> Dodecanoyl-ACP (n-C12:0ACP) + NAD+ in the cytosol. Enoyl-[acyl-carrier-protein] reductase (NADH) (n-C12:0) (EC 2.3.1.-), encoded by WP_092057852.1.
- Dodecanoyl-ACP (n-C12:0ACP) + H+ + Malonyl-[acyl-carrier protein] -> 3-Oxotetradecanoyl-[acyl-carrier protein] + Acyl carrier protein + CO2 in the cytosol. 3-oxoacyl-[acyl-carrier-protein] synthase (n-C14:0) (EC 2.3.1.86), encoded by WP_092052506.1 or WP_092057132.1 or WP_092057666.1 or WP_092057706.1 or WP_092057708.1 or WP_092057719.1 or WP_092058302.1.
- 3-Oxotetradecanoyl-[acyl-carrier protein] + H+ + NADPH <-> (R)-3-Hydroxytetradecanoyl-[acyl-carrier protein] + NADP+ in the cytosol. 3-oxoacyl-[acyl-carrier-protein] reductase (n-C14:0) (EC 2.3.1.86), encoded by WP_092055147.1 or WP_092056804.1 or WP_092057705.1 or WP_092058213.1.
- (R)-3-Hydroxytetradecanoyl-[acyl-carrier protein] -> H2O + Trans-Tetradec-2-enoyl-[acyl-carrier protein] in the cytosol. 3-hydroxyacyl-[acyl-carrier-protein] dehydratase (n-C14:0) (EC 4.2.1.59), encoded by WP_092057026.1 or WP_092057712.1.
- H+ + NADH + Trans-Tetradec-2-enoyl-[acyl-carrier protein] -> Myristoyl-ACP (n-C14:0ACP) + NAD+ in the cytosol. Enoyl-[acyl-carrier-protein] reductase (NADH) (n-C14:0) (EC 2.3.1.-), encoded by WP_092057852.1.
- H+ + Malonyl-[acyl-carrier protein] + Myristoyl-ACP (n-C14:0ACP) -> 3-Oxohexadecanoyl-[acyl-carrier protein] + Acyl carrier protein + CO2 in the cytosol. 3-oxoacyl-[acyl-carrier-protein] synthase (n-C16:0) (EC 2.3.1.86), encoded by WP_092052506.1 or WP_092057132.1 or WP_092057666.1 or WP_092057706.1 or WP_092057708.1 or WP_092057719.1 or WP_092058302.1.
- 3-Oxohexadecanoyl-[acyl-carrier protein] + H+ + NADPH <-> R-3-hydroxypalmitoyl-[acyl-carrier protein] + NADP+ in the cytosol. 3-oxoacyl-[acyl-carrier-protein] reductase (n-C16:0) (EC 2.3.1.86), encoded by WP_092055147.1 or WP_092056804.1 or WP_092057705.1 or WP_092058213.1.
- R-3-hydroxypalmitoyl-[acyl-carrier protein] -> H2O + Trans-Hexadec-2-enoyl-[acyl-carrier protein] in the cytosol. 3-hydroxyacyl-[acyl-carrier-protein] dehydratase (n-C16:0) (EC 4.2.1.59), encoded by WP_092057026.1 or WP_092057712.1.
- H+ + NADH + Trans-Hexadec-2-enoyl-[acyl-carrier protein] -> NAD+ + Palmitoyl-ACP (n-C16:0ACP) in the cytosol. Enoyl-[acyl-carrier-protein] reductase (NADH) (n-C16:0) (EC 1.3.1.9), encoded by WP_092057852.1.
- H+ + Malonyl-[acyl-carrier protein] + Palmitoyl-ACP (n-C16:0ACP) -> 3-Oxooctadecanoyl-[acyl-carrier protein] + Acyl carrier protein + CO2 in the cytosol. 3-oxoacyl-[acyl-carrier-protein] synthase (n-C18:0) (EC 2.3.1.41), encoded by WP_092052506.1 or WP_092057132.1 or WP_092057666.1 or WP_092057706.1 or WP_092057708.1 or WP_092057719.1 or WP_092058302.1.
- 3-Oxooctadecanoyl-[acyl-carrier protein] + H+ + NADPH <-> (R)-3-Hydroxyoctadecanoyl-[acyl-carrier protein] + NADP+ in the cytosol. 3-oxoacyl-[acyl-carrier-protein] reductase (n-C18:0) (EC 1.1.1.100), encoded by WP_092055147.1 or WP_092056804.1 or WP_092057705.1 or WP_092058213.1.
- (R)-3-Hydroxyoctadecanoyl-[acyl-carrier protein] -> H2O + Trans-octadec-2-enoyl-[acyl-carrier protein] in the cytosol. 3-hydroxyacyl-[acyl-carrier-protein] dehydratase (n-C18:0) (EC 4.2.1.61), encoded by WP_092057026.1 or WP_092057712.1.
- H+ + NADH + Trans-octadec-2-enoyl-[acyl-carrier protein] -> NAD+ + Octadecanoyl-ACP (n-C18:0ACP) in the cytosol. Enoyl-[acyl-carrier-protein] reductase (NADH) (n-C18:0) (EC 1.3.1.9), encoded by WP_092057852.1.
- H+ + NADPH + Trans-octadec-2-enoyl-[acyl-carrier protein] -> NADP+ + Octadecanoyl-ACP (n-C18:0ACP) in the cytosol. Enoyl-[acyl-carrier-protein] reductase (NADPH) (n-C18:0) (EC 1.3.1.10), encoded by WP_092057852.1.
- Acyl carrier protein + ATP + Hexadecanoate (n-C16:0) -> AMP + Palmitoyl-ACP (n-C16:0ACP) + Diphosphate in the cytosol. Acyl-[acyl-carrier-protein] synthetase  (n-C16:0) (EC 6.2.1.20), no gene assigned.
- H2O + Palmitoyl-ACP (n-C16:0ACP) -> Acyl carrier protein + H+ + Hexadecanoate (n-C16:0) in the cytosol. Fatty-acyl-ACP hydrolase (EC 3.1.2.14), encoded by WP_092057915.1.
- Acyl carrier protein + ATP + Hexadecenoate (n-C16:1) -> AMP + Cis-hexadec-9-enoyl-[acyl-carrier protein] (n-C16:1) + Diphosphate in the cytosol. Acyl-[acyl-carrier-protein] synthetase  (n-C16:1), no gene assigned.
- H+ + Cis-hexadec-9-enoyl-[acyl-carrier protein] (n-C16:1) + Malonyl-[acyl-carrier protein] -> 3-oxo-cis-vacc-11-enoyl-[acyl-carrier protein] + Acyl carrier protein + CO2 in the cytosol. 3-oxoacyl-[acyl-carrier-protein] synthase (n-C18:1) (EC 2.3.1.179), encoded by WP_092052506.1 or WP_092057132.1 or WP_092057666.1 or WP_092057708.1 or WP_092057719.1 or WP_092058302.1.
- 3-oxo-cis-vacc-11-enoyl-[acyl-carrier protein] + H+ + NADPH -> (R)-3-hydroxy-cis-vacc-11-enoyl-[acyl-carrier protein] + NADP+ in the cytosol. 3-oxoacyl-[acyl-carrier-protein] reductase (n-C18:1) (EC 1.1.1.100), encoded by WP_092055147.1 or WP_092056804.1 or WP_092057705.1 or WP_092058213.1.
- (R)-3-hydroxy-cis-vacc-11-enoyl-[acyl-carrier protein] -> H2O + Trans-3-cis-11-vacceoyl-[acyl-carrier protein] in the cytosol. 3-hydroxyacyl-[acyl-carrier-protein] dehydratase (n-C18:1) (EC 4.2.1.61), encoded by WP_092057026.1 or WP_092057712.1.
- H+ + NADH + Trans-3-cis-11-vacceoyl-[acyl-carrier protein] -> NAD+ + Cis-octadec-11-enoyl-[acyl-carrier protein] (n-C18:1) in the cytosol. Enoyl-[acyl-carrier-protein] reductase (NADH) (n-C18:1) (EC 1.3.1.9), encoded by WP_092057852.1.
- H+ + NADPH + Trans-3-cis-11-vacceoyl-[acyl-carrier protein] -> NADP+ + Cis-octadec-11-enoyl-[acyl-carrier protein] (n-C18:1) in the cytosol. Enoyl-[acyl-carrier-protein] reductase (NADPH) (n-C18:1) (EC 1.3.1.10), encoded by WP_092057852.1.
- Acyl carrier protein + ATP + Octadecanoate (n-C18:0) -> AMP + Octadecanoyl-ACP (n-C18:0ACP) + Diphosphate in the cytosol. Acyl-[acyl-carrier-protein] synthetase  (n-C18:0) (EC 6.2.1.20), no gene assigned.
- Acyl carrier protein + ATP + Decanoate (n-C10:0) -> AMP + Decanoyl-ACP (n-C10:0ACP) + Diphosphate in the cytosol. Acyl-[acyl-carrier-protein] synthetase  (n-C10:0) (EC 6.2.1.20), no gene assigned.
- Decanoyl-ACP (n-C10:0ACP) + H2O -> Acyl carrier protein + Decanoate (n-C10:0) + H+ in the cytosol. Fatty-acyl-ACP hydrolase (EC 3.1.2.21), encoded by WP_092057915.1.
- H+ + NADPH + Trans-Hexadec-2-enoyl-[acyl-carrier protein] -> NADP+ + Palmitoyl-ACP (n-C16:0ACP) in the cytosol. Enoyl-[acyl-carrier-protein] reductase (NADPH) (n-C16:0) (EC 1.3.1.10), encoded by WP_092057852.1.
- H+ + NADPH + Trans-Tetradec-2-enoyl-[acyl-carrier protein] -> Myristoyl-ACP (n-C14:0ACP) + NADP+ in the cytosol. Enoyl-[acyl-carrier-protein] reductase (NADPH) (n-C14:0) (EC 2.3.1.86), encoded by WP_092057852.1.
- H+ + NADPH + Trans-Dodec-2-enoyl-[acyl-carrier protein] -> Dodecanoyl-ACP (n-C12:0ACP) + NADP+ in the cytosol. Enoyl-[acyl-carrier-protein] reductase (NADPH) (n-C12:0) (EC 2.3.1.86), encoded by WP_092057852.1.
- H+ + NADPH + Trans-Dec-2-enoyl-[acyl-carrier protein] -> Decanoyl-ACP (n-C10:0ACP) + NADP+ in the cytosol. Enoyl-[acyl-carrier-protein] reductase (NADPH) (n-C10:0) (EC 2.3.1.86), encoded by WP_092057852.1.
- Trans-Dec-2-enoyl-[acyl-carrier protein] <-> Cis-dec-3-enoyl-[acyl-carrier protein] (n-C10:1) in the cytosol. Trans-2-decenoyl-ACP isomerase, encoded by WP_092057026.1 or WP_092057712.1.
- Cis-dec-3-enoyl-[acyl-carrier protein] (n-C10:1) + H+ + Malonyl-[acyl-carrier protein] -> 3-oxo-cis-dodec-5-enoyl-[acyl-carrier protein] + Acyl carrier protein + CO2 in the cytosol. 3-oxoacyl-[acyl-carrier-protein] synthase (n-C12:1) (EC 2.3.1.41), encoded by WP_092052506.1 or WP_092057132.1 or WP_092057666.1 or WP_092057706.1 or WP_092057708.1 or WP_092058302.1.
- 3-oxo-cis-dodec-5-enoyl-[acyl-carrier protein] + H+ + NADPH -> (R)-3-hydroxy-cis-dodec-5-enoyl-[acyl-carrier protein] + NADP+ in the cytosol. 3-oxoacyl-[acyl-carrier-protein] reductase (n-C12:1) (EC 1.1.1.100), encoded by WP_092055147.1 or WP_092056804.1 or WP_092057705.1 or WP_092058213.1.
- (R)-3-hydroxy-cis-dodec-5-enoyl-[acyl-carrier protein] -> H2O + Trans-3-cis-5-dodecenoyl-[acyl-carrier protein] in the cytosol. 3-hydroxyacyl-[acyl-carrier-protein] dehydratase (n-C12:1) (EC 4.2.1.61), encoded by WP_092057026.1 or WP_092057712.1.
- H+ + NADH + Trans-3-cis-5-dodecenoyl-[acyl-carrier protein] -> Cis-dodec-5-enoyl-[acyl-carrier protein] (n-C12:1) + NAD+ in the cytosol. Enoyl-[acyl-carrier-protein] reductase (NADH) (n-C12:1) (EC 1.3.1.9), encoded by WP_092057852.1.
- Cis-dodec-5-enoyl-[acyl-carrier protein] (n-C12:1) + H+ + Malonyl-[acyl-carrier protein] -> 3-oxo-cis-myristol-7-eoyl-[acyl-carrier protein] + Acyl carrier protein + CO2 in the cytosol. 3-oxoacyl-[acyl-carrier-protein] synthase (n-C14:1) (EC 2.3.1.41), encoded by WP_092052506.1 or WP_092057132.1 or WP_092057666.1 or WP_092057706.1 or WP_092057708.1 or WP_092058302.1.
- 3-oxo-cis-myristol-7-eoyl-[acyl-carrier protein] + H+ + NADPH -> (R)-3-hydroxy-cis-myristol-7-eoyl-[acyl-carrier protein] + NADP+ in the cytosol. 3-oxoacyl-[acyl-carrier-protein] reductase (n-C14:1) (EC 1.1.1.100), encoded by WP_092055147.1 or WP_092056804.1 or WP_092057705.1 or WP_092058213.1.
- (R)-3-hydroxy-cis-myristol-7-eoyl-[acyl-carrier protein] -> H2O + Trans-3-cis-7-myristoleoyl-[acyl-carrier protein] in the cytosol. 3-hydroxyacyl-[acyl-carrier-protein] dehydratase (n-C14:1) (EC 4.2.1.61), encoded by WP_092057026.1 or WP_092057712.1.
- H+ + NADH + Trans-3-cis-7-myristoleoyl-[acyl-carrier protein] -> NAD+ + Cis-tetradec-7-enoyl-[acyl-carrier protein] (n-C14:1) in the cytosol. Enoyl-[acyl-carrier-protein] reductase (NADH) (n-C14:1) (EC 1.3.1.9), encoded by WP_092057852.1.
- H+ + Malonyl-[acyl-carrier protein] + Cis-tetradec-7-enoyl-[acyl-carrier protein] (n-C14:1) -> 3-oxo-cis-palm-9-eoyl-[acyl-carrier protein] + Acyl carrier protein + CO2 in the cytosol. 3-oxoacyl-[acyl-carrier-protein] synthase (n-C16:1) (EC 2.3.1.41), encoded by WP_092052506.1 or WP_092057132.1 or WP_092057666.1 or WP_092057706.1 or WP_092057708.1 or WP_092058302.1.
- 3-oxo-cis-palm-9-eoyl-[acyl-carrier protein] + H+ + NADPH -> (R)-3-hydroxy-cis-palm-9-eoyl-[acyl-carrier protein] + NADP+ in the cytosol. 3-oxoacyl-[acyl-carrier-protein] reductase (n-C16:1) (EC 1.1.1.100), encoded by WP_092055147.1 or WP_092056804.1 or WP_092057705.1 or WP_092058213.1.
- (R)-3-hydroxy-cis-palm-9-eoyl-[acyl-carrier protein] -> H2O + Trans-3-cis-9-palmitoleoyl-[acyl-carrier protein] in the cytosol. 3-hydroxyacyl-[acyl-carrier-protein] dehydratase (n-C16:1) (EC 4.2.1.61), encoded by WP_092057026.1 or WP_092057712.1.
- H+ + NADH + Trans-3-cis-9-palmitoleoyl-[acyl-carrier protein] -> Cis-hexadec-9-enoyl-[acyl-carrier protein] (n-C16:1) + NAD+ in the cytosol. Enoyl-[acyl-carrier-protein] reductase (NADH) (n-C16:1) (EC 1.3.1.9), encoded by WP_092057852.1.
- H+ + NADPH + Trans-3-cis-9-palmitoleoyl-[acyl-carrier protein] -> Cis-hexadec-9-enoyl-[acyl-carrier protein] (n-C16:1) + NADP+ in the cytosol. Enoyl-[acyl-carrier-protein] reductase (NADPH) (n-C16:1) (EC 1.3.1.10), encoded by WP_092057852.1.
- H+ + NADPH + Trans-3-cis-7-myristoleoyl-[acyl-carrier protein] -> NADP+ + Cis-tetradec-7-enoyl-[acyl-carrier protein] (n-C14:1) in the cytosol. Enoyl-[acyl-carrier-protein] reductase (NADPH) (n-C14:1) (EC 1.3.1.10), encoded by WP_092057852.1.
- H+ + NADPH + Trans-3-cis-5-dodecenoyl-[acyl-carrier protein] -> Cis-dodec-5-enoyl-[acyl-carrier protein] (n-C12:1) + NADP+ in the cytosol. Enoyl-[acyl-carrier-protein] reductase (NADPH) (n-C12:1) (EC 1.3.1.10), encoded by WP_092057852.1.
- H2O + Octanoyl-ACP (n-C8:0ACP) -> Acyl carrier protein + H+ + Octanoate (n-C8:0) in the cytosol. Fatty-acyl-ACP hydrolase (EC 3.1.2.21), encoded by WP_092057915.1.
- H+ + NADPH + Trans-Oct-2-enoyl-[acyl-carrier protein] -> NADP+ + Octanoyl-ACP (n-C8:0ACP) in the cytosol. Enoyl-[acyl-carrier-protein] reductase (NADPH) (n-C8:0) (EC 2.3.1.86), encoded by WP_092057852.1.
- H+ + NADPH + Trans-Hex-2-enoyl-[acyl-carrier protein] -> Hexanoyl-ACP (n-C6:0ACP) + NADP+ in the cytosol. Enoyl-[acyl-carrier-protein] reductase (NADPH) (n-C6:0) (EC 2.3.1.86), encoded by WP_092057852.1.
- But-2-enoyl-[acyl-carrier protein] + H+ + NADPH -> Butyryl-ACP (n-C4:0ACP) + NADP+ in the cytosol. Enoyl-[acyl-carrier-protein] reductase (NADPH) (n-C4:0) (EC 2.3.1.86), encoded by WP_092057852.1.
- 2 D-Alanine + ATP <-> ADP + D-Alanyl-D-alanine + H+ + Phosphate in the cytosol. D-alanine-D-alanine ligase (reversible) (EC 6.3.2.4), encoded by WP_092054259.1 or WP_092058253.1 or WP_092058255.1.
- D-Alanyl-D-alanine + ATP + UDP-N-acetylmuramoyl-L-alanyl-D-gamma-glutamyl-meso-2,6-diaminopimelate -> ADP + H+ + Phosphate + UDP-N-acetylmuramoyl-L-alanyl-D-glutamyl-meso-2,6-diaminopimeloyl-D-alanyl-D-alanine in the cytosol. UDP-N-acetylmuramoyl-L-alanyl-D-glutamyl-meso-2,6-diaminopimeloyl-D-alanyl-D-alanine synthetase (EC 6.3.2.10), encoded by WP_092054274.1.
- Undecaprenyl phosphate + UDP-N-acetylmuramoyl-L-alanyl-D-glutamyl-meso-2,6-diaminopimeloyl-D-alanyl-D-alanine -> Undecaprenyl-diphospho-N-acetylmuramoyl-L-alanyl-D-glutamyl-meso-2,6-diaminopimeloyl-D-alanyl-D-alanine + UMP in the cytosol. Phospho-N-acetylmuramoyl-pentapeptide-transferase (meso-2,6-diaminopimelate) (EC 2.7.8.13), encoded by WP_092054272.1.
- UDP-N-acetyl-D-glucosamine + Undecaprenyl-diphospho-N-acetylmuramoyl-L-alanyl-D-glutamyl-meso-2,6-diaminopimeloyl-D-alanyl-D-alanine -> H+ + Undecaprenyl-diphospho-N-acetylmuramoyl-(N-acetylglucosamine)-L-ala-D-glu-meso-2,6-diaminopimeloyl-D-ala-D-ala + UDP in the cytosol. UDP-N-acetylglucosamine-N-acetylmuramyl-(pentapeptide)pyrophosphoryl-undecaprenol N-acetylglucosamine transferase (EC 2.4.1.227), encoded by WP_092054266.1.
- ATP [cytosol] + CoA [cytosol] + Decanoate (n-C10:0) [periplasm] + H+ [periplasm] -> AMP [cytosol] + Decanoyl-CoA (n-C10:0CoA) [cytosol] + H+ [cytosol] + Diphosphate [cytosol]. Fatty-acid-CoA ligase (decanoate transport via vectoral Co-A coupling), encoded by WP_092052197.1 or WP_092052501.1 or WP_092052679.1 or WP_092053172.1.
- ATP [cytosol] + CoA [cytosol] + Dodecanoate (n-C12:0) [periplasm] + H+ [periplasm] -> AMP [cytosol] + Dodecanoyl-CoA (n-C12:0CoA) [cytosol] + H+ [cytosol] + Diphosphate [cytosol]. Fatty-acid-CoA ligase (dodecanoate transport via vectoral Co-A coupling), encoded by WP_092052197.1 or WP_092052501.1 or WP_092052679.1 or WP_092053172.1.
- ATP [cytosol] + CoA [cytosol] + H+ [periplasm] + Tetradecanoate (n-C14:0) [periplasm] -> AMP [cytosol] + H+ [cytosol] + Diphosphate [cytosol] + Tetradecanoyl-CoA (n-C14:0CoA) [cytosol]. Fatty-acid-CoA ligase (tetradecanoate transport via vectoral Co-A coupling), encoded by WP_092052197.1 or WP_092052501.1 or WP_092052679.1 or WP_092053172.1.
- ATP [cytosol] + CoA [cytosol] + H+ [periplasm] + Tetradecenoate (n-C14:1) [periplasm] -> AMP [cytosol] + H+ [cytosol] + Diphosphate [cytosol] + Tetradecenoyl-CoA (n-C14:1CoA) [cytosol]. Fatty-acid-CoA ligase (tetradecenoate transport via vectoral Co-A coupling), encoded by WP_092052197.1 or WP_092052501.1 or WP_092052679.1 or WP_092053172.1.
- ATP [cytosol] + CoA [cytosol] + H+ [periplasm] + Hexadecanoate (n-C16:0) [periplasm] -> AMP [cytosol] + H+ [cytosol] + Palmitoyl-CoA (n-C16:0CoA) [cytosol] + Diphosphate [cytosol]. Fatty-acid-CoA ligase (hexadecanoate transport via vectoral Co-A coupling), encoded by WP_092052197.1 or WP_092052501.1 or WP_092052679.1 or WP_092053172.1.
- H2O + Palmitoyl-CoA (n-C16:0CoA) -> CoA + H+ + Hexadecanoate (n-C16:0) in the cytosol. Fatty-acid-CoA thioesterase (hexadecanoate) (EC 3.1.2.22), no gene assigned.
- ATP [cytosol] + CoA [cytosol] + H+ [periplasm] + Hexadecenoate (n-C16:1) [periplasm] -> AMP [cytosol] + H+ [cytosol] + Hexadecenoyl-CoA (n-C16:1CoA) [cytosol] + Diphosphate [cytosol]. Fatty-acid-CoA ligase (hexadecenoate transport via vectoral Co-A coupling), encoded by WP_092052197.1 or WP_092052501.1 or WP_092052679.1 or WP_092053172.1.
- H2O + Hexadecenoyl-CoA (n-C16:1CoA) -> CoA + H+ + Hexadecenoate (n-C16:1) in the cytosol. Fatty-acid-CoA thioesterase (hexadecenoate), no gene assigned.
- ATP [cytosol] + CoA [cytosol] + H+ [periplasm] + Octadecanoate (n-C18:0) [periplasm] -> AMP [cytosol] + H+ [cytosol] + Diphosphate [cytosol] + Stearoyl-CoA (n-C18:0CoA) [cytosol]. Fatty-acid-CoA ligase (octadecanoate transport via vectoral Co-A coupling), encoded by WP_092052197.1 or WP_092052501.1 or WP_092052679.1 or WP_092053172.1.
- H2O + Stearoyl-CoA (n-C18:0CoA) -> CoA + H+ + Octadecanoate (n-C18:0) in the cytosol. Fatty-acid-CoA thioesterase (octadecanoate) (EC 3.1.2.2), no gene assigned.
- ATP [cytosol] + CoA [cytosol] + H+ [periplasm] + Octadecenoate (n-C18:1) [periplasm] -> AMP [cytosol] + H+ [cytosol] + Octadecenoyl-CoA (n-C18:1CoA) [cytosol] + Diphosphate [cytosol]. Fatty-acid-CoA ligase (octadecenoate transport via vectoral Co-A coupling), encoded by WP_092052197.1 or WP_092052501.1 or WP_092052679.1 or WP_092053172.1.
- H2O + Octadecenoyl-CoA (n-C18:1CoA) -> CoA + H+ + Octadecenoate (n-C18:1) in the cytosol. Fatty-acid-CoA thioesterase (octadecenoate), no gene assigned.
- ATP [cytosol] + CoA [cytosol] + H+ [periplasm] + Hexanoate (n-C6:0) [periplasm] -> AMP [cytosol] + H+ [cytosol] + Hexanoyl-CoA (n-C6:0CoA) [cytosol] + Diphosphate [cytosol]. Fatty-acid-CoA ligase (hexanoate transport via vectoral Co-A coupling), encoded by WP_092052197.1 or WP_092052501.1 or WP_092052679.1 or WP_092053172.1.
- ATP [cytosol] + CoA [cytosol] + H+ [periplasm] + Octanoate (n-C8:0) [periplasm] -> AMP [cytosol] + H+ [cytosol] + Octanoyl-CoA (n-C8:0CoA) [cytosol] + Diphosphate [cytosol]. Fatty-acid-CoA ligase (octanoate transport via vectoral Co-A coupling), encoded by WP_092052197.1 or WP_092052501.1 or WP_092052679.1 or WP_092053172.1.
- Acetyl-CoA + D-Glucosamine 1-phosphate -> N-Acetyl-D-glucosamine 1-phosphate + CoA + H+ in the cytosol. Glucosamine-1-phosphate N-acetyltransferase (EC 2.3.1.157), encoded by WP_092057558.1 or WP_092057578.1.
- N-Acetyl-D-glucosamine 1-phosphate + H+ + UTP -> Diphosphate + UDP-N-acetyl-D-glucosamine in the cytosol. UDP-N-acetylglucosamine diphosphorylase (EC 2.7.7.23), encoded by WP_092057558.1 or WP_092057578.1.
- Phosphoenolpyruvate + UDP-N-acetyl-D-glucosamine -> Phosphate + UDP-N-acetyl-3-O-(1-carboxyvinyl)-D-glucosamine in the cytosol. UDP-N-acetylglucosamine 1-carboxyvinyltransferase (EC 2.5.1.7), encoded by WP_092055913.1.
- H+ + NADPH + UDP-N-acetyl-3-O-(1-carboxyvinyl)-D-glucosamine -> NADP+ + UDP-N-acetylmuramate in the cytosol. UDP-N-acetylenolpyruvoylglucosamine reductase (EC 1.3.1.98), encoded by WP_092054261.1.
- L-Alanine + ATP + UDP-N-acetylmuramate -> ADP + H+ + Phosphate + UDP-N-acetylmuramoyl-L-alanine in the cytosol. UDP-N-acetylmuramoyl-L-alanine synthetase (EC 6.3.2.8), encoded by WP_092054264.1.
- ATP + D-Glutamate + UDP-N-acetylmuramoyl-L-alanine -> ADP + H+ + Phosphate + UDP-N-acetylmuramoyl-L-alanyl-D-glutamate in the cytosol. UDP-N-acetylmuramoyl-L-alanyl-D-glutamate synthetase (EC 6.3.2.9), encoded by WP_092054270.1.
- Meso-2,6-Diaminoheptanedioate + ATP + UDP-N-acetylmuramoyl-L-alanyl-D-glutamate -> ADP + H+ + Phosphate + UDP-N-acetylmuramoyl-L-alanyl-D-gamma-glutamyl-meso-2,6-diaminopimelate in the cytosol. UDP-N-acetylmuramoyl-L-alanyl-D-glutamyl-meso-2,6-diaminopimelate synthetase (EC 6.3.2.13), encoded by WP_092054386.1.
- CTP + D-Glucose 1-phosphate + H+ <-> Diphosphate + CDP-glucose in the cytosol. Alpha-D-glucose cytidylyltransferase (EC 2.7.7.33), no gene assigned.
- CDP-glucose -> H2O + CDP-4-dehydro-6-deoxy-D-glucose in the cytosol. CDP glucose 4 6 dehydratase (EC 4.2.1.45), no gene assigned.
- H+ + NADH + CDP-4-dehydro-6-deoxy-D-glucose -> H2O + NAD+ + CDP-4-dehydro-3-6-dideoxy-D-glucose in the cytosol. CDP 4 dehydro 6 deoxyglucose reductase, no gene assigned.
- H+ + NADH + CDP-4-dehydro-3-6-dideoxy-D-glucose -> NAD+ + CDP-abequose in the cytosol. CDP abequose synthase, no gene assigned.
- DTTP + D-Glucose 1-phosphate + H+ -> DTDPglucose + Diphosphate in the cytosol. Glucose-1-phosphate thymidylyltransferase (EC 2.7.7.24), encoded by WP_092056968.1 or WP_092057159.1.
- DTDPglucose -> DTDP-4-dehydro-6-deoxy-D-glucose + H2O in the cytosol. DTDPglucose 4,6-dehydratase (EC 4.2.1.46), encoded by WP_092056959.1 or WP_092056979.1.
- DTDP-4-dehydro-6-deoxy-D-glucose -> DTDP-4-dehydro-6-deoxy-L-mannose in the cytosol. DTDP-4-dehydrorhamnose 3,5-epimerase (EC 5.1.3.13), encoded by WP_092056970.1.
- DTDP-4-dehydro-6-deoxy-L-mannose + H+ + NADPH -> DTDP-L-rhamnose + NADP+ in the cytosol. DTDP-4-dehydrorhamnose reductase (EC 1.1.1.133), encoded by WP_092056974.1.
- D-Glucose 1-phosphate + H+ + UTP -> Diphosphate + UDPglucose in the cytosol. UTP-glucose-1-phosphate uridylyltransferase (irreversible) (EC 2.7.7.9), encoded by WP_092057578.1.
- H2O + 2 NAD+ + UDPglucose -> 3 H+ + 2 NADH + UDP-D-glucuronate in the cytosol. UDPglucose 6-dehydrogenase (EC 1.1.1.22), encoded by WP_092052425.1.
- D-Fructose 6-phosphate + L-Glutamine -> D-Glucosamine 6-phosphate + L-Glutamate in the cytosol. Glutamine-fructose-6-phosphate transaminase (EC 2.6.1.16), encoded by WP_092057557.1.
- D-Glucosamine 1-phosphate <-> D-Glucosamine 6-phosphate in the cytosol. Phosphoglucosamine mutase (EC 5.4.2.10), encoded by WP_092053485.1 or WP_092056175.1.
- D-Glutamate <-> L-Glutamate in the cytosol. Glutamate racemase (EC 5.1.1.3), encoded by WP_092057474.1.
- Acetyl-CoA + Undecaprenyl diphosphate galactose-rhamnose-mannose-abequose -> CoA + Undecaprenyl diphosphate galactose-rhamnose-mannose-abequose-acetyl in the cytosol. O-antigen Acetyl-Transferase, no gene assigned.
- H2O + Undecaprenyl diphosphate -> H+ + Phosphate + Undecaprenyl phosphate in the cytosol. Undecaprenyl-diphosphatase, encoded by WP_092054852.1.
- Undecaprenyl phosphate + Uridine 5''-diphospho-{beta}-4-deoxy-4-amino-L-arabinose -> Undecaprenyl phosphate-4-amino-4-deoxy-L-arabinose + UDP in the cytosol. Undecaprenyl phosphate 4-amino-4-deoxy L-arabinose synthase, encoded by WP_092058916.1.
- H2O + Undecaprenyl diphosphate -> H+ + Phosphate + Undecaprenyl phosphate in the extracellular space. Undecaprenyl-diphosphatase (periplasm), encoded by WP_092054852.1.
- GDP-D-mannose + H2O -> GMP + 2 H+ + D-Mannose 1-phosphate in the cytosol. GDP-mannose phyrophosphatase (EC 3.6.1.21), no gene assigned.
- GDP + H+ + D-Mannose 1-phosphate -> GDP-D-mannose + Phosphate in the cytosol. Mannose-1-phosphate guanylyltransferase (GDP) (EC 2.7.7.22), encoded by WP_092056343.1.

Genes: WP_092057026.1, WP_092057712.1, WP_092055147.1, WP_092056804.1, WP_092057705.1, WP_092058213.1, WP_092052506.1, WP_092057132.1, WP_092057666.1, WP_092057706.1, WP_092057708.1, WP_092057719.1, WP_092058302.1, WP_092054259.1, WP_092058253.1, WP_092058255.1, WP_092057852.1, WP_092057915.1, WP_092052197.1, WP_092052501.1, WP_092052679.1, WP_092053172.1, WP_092057558.1, WP_092057578.1, WP_092056968.1, WP_092057159.1, WP_092057557.1, WP_092057474.1, WP_092056343.1, WP_092054272.1, WP_092053485.1, WP_092056175.1, WP_092056970.1, WP_092056974.1, WP_092056959.1, WP_092056979.1, WP_092054386.1, WP_092055913.1, WP_092054266.1, WP_092054270.1, WP_092054264.1, WP_092054261.1, WP_092054852.1, WP_092052425.1, WP_092054274.1, WP_092058916.1